EMBL GEMs Psychromonas ossibalaenae ATCC BAA 1528 JAMM 0738: Lysine metabolism
Organism: Psychromonas ossibalaenae ATCC BAA 1528 JAMM 0738
6 reactions and 3 genes.
The model file names no subsystems; reactions are grouped by the subsystem or pathway that their identifiers have in BiGG, VMH, KEGG or MetaCyc, so a group may be only a fragment of its pathway.

1. Lysine oxygenase, EC 1.13.12.2
   L-Lysine + O2 → CO2 + H+ + H2O + 5-Aminopentanamide  (cytosol)

2. APENTAMAH, EC 3.5.1.30
   H2O + 5-Aminopentanamide → 5-Aminopentanoate + Ammonia  (cytosol)
   Genes: WP_019612793.1

3. 5-aminopentanoate:2-oxoglutarate aminotransferase, EC 2.6.1.48
   2-Oxoglutarate + 5-Aminopentanoate ⇌ L-Glutamate + 5-Oxopentanoate  (cytosol)

4. Glutarate-semialdehyde:NAD+ oxidoreductase, EC 1.2.1.20
   H2O + NAD+ + 5-Oxopentanoate → 2 H+ + NADH + Glutarate  (cytosol)
   Genes: WP_019614213.1

5. Glutaryl-CoA synthetase, EC 6.2.1.6
   ATP + CoA + Glutarate → ADP + Phosphate + Glutaryl-CoA  (cytosol)
   Genes: WP_019614166.1

6. Glutaryl-CoA dehydrogenase (citosol), EC 1.3.99.7
   FAD + H+ + Glutaryl-CoA → Crotonoyl-CoA + CO2 + FADH2  (cytosol)

Genes: WP_019612793.1, WP_019614166.1, WP_019614213.1